# Coenzyme metabolism > NAD/NADP biosynthesis > NAD synthase

Organism: Solanum lycopersicum
Source: MapMan bin assignment (MapMan store resource 539)

Genes assigned to this bin (1):
- LOC101245868 (glutamine-dependent NAD(+) synthetase)

Identifier: 7.9.4
Parent bin: Coenzyme metabolism > NAD/NADP biosynthesis
